Protein translocation > peroxisome > importomer translocation system
Oryza sativa Kitaake, MapMan bin assignment (PLAZA 5.0)

Identifier: 23.4.1
Parent bin: Protein translocation > peroxisome
Child terms with annotated genes: Protein translocation > peroxisome > importomer translocation system > cargo-receptor system (2); Protein translocation > peroxisome > importomer translocation system > cargo-receptor docking complex (5); Protein translocation > peroxisome > importomer translocation system > receptor monoubiquitination system (4); Protein translocation > peroxisome > importomer translocation system > receptor polyubiquitination system (2); Protein translocation > peroxisome > importomer translocation system > receptor export system (3)

Protein translocation > peroxisome > importomer translocation system > cargo-receptor system (2):
- OsKitaake08g201400
- OsKitaake02g105500

Protein translocation > peroxisome > importomer translocation system > cargo-receptor docking complex (5):
OsKitaake01g005500, OsKitaake03g365800, OsKitaake05g001000, OsKitaake05g275000, OsKitaake07g036000

Protein translocation > peroxisome > importomer translocation system > receptor monoubiquitination system (4):
OsKitaake02g259700 OsKitaake04g272500 OsKitaake04g305300 OsKitaake10g126700

Protein translocation > peroxisome > importomer translocation system > receptor polyubiquitination system (2):
OsKitaake05g094900, OsKitaake07g225000

Protein translocation > peroxisome > importomer translocation system > receptor export system (3):
OsKitaake04g262600, OsKitaake06g272400, OsKitaake08g246700
